Peptidoglycan biosynthesis in Lentibacillus persicus

Class: Cell wall biogenesis. Proteins placed by automatic annotation (unreviewed entries).

Member: D-alanine--D-alanine ligase (EC 6.3.2.4). Genes: ddl (SAMN05216238_10944, A0A1I1Y877)
  2 D-alanine + ATP = D-alanyl-D-alanine + ADP + phosphate + H(+) [RHEA:11224]
Member: UDP-N-acetylmuramate dehydrogenase (EC 1.3.1.98). Genes: murB (SAMN05216238_10910, A0A1I1Y5Y5)
  UDP-N-acetyl-alpha-D-muramate + NADP(+) = UDP-N-acetyl-3-O-(1-carboxyvinyl)-alpha-D-glucosamine + NADPH + H(+) [RHEA:12248]
Member: glutamate racemase (EC 5.1.1.3). Genes: murI (SAMN05216238_102315, A0A1I1TR65)
  L-glutamate = D-glutamate [RHEA:12813]
Member: UDP-N-acetylmuramoyl-L-alanine--D-glutamate ligase (EC 6.3.2.9). Genes: murD (SAMN05216238_104255, A0A1I1VHL6)
  UDP-N-acetyl-alpha-D-muramoyl-L-alanine + D-glutamate + ATP = UDP-N-acetyl-alpha-D-muramoyl-L-alanyl-D-glutamate + ADP + phosphate + H(+) [RHEA:16429]
Member: UDP-N-acetylglucosamine 1-carboxyvinyltransferase (EC 2.5.1.7). Genes: murA (SAMN05216238_10863, A0A1I1XPI3), murA (SAMN05216238_10891, A0A1I1XRV4)
  phosphoenolpyruvate + UDP-N-acetyl-alpha-D-glucosamine = UDP-N-acetyl-3-O-(1-carboxyvinyl)-alpha-D-glucosamine + phosphate [RHEA:18681]
Member: UDP-N-acetylmuramate--L-alanine ligase (EC 6.3.2.8). Genes: murC (SAMN05216238_102435, A0A1I1TSV6)
  UDP-N-acetyl-alpha-D-muramate + L-alanine + ATP = UDP-N-acetyl-alpha-D-muramoyl-L-alanine + ADP + phosphate + H(+) [RHEA:23372]
Member: UDP-N-acetylmuramoyl-L-alanyl-D-glutamate--2,6-diaminopimelate ligase (EC 6.3.2.13). Genes: murE (SAMN05216238_104258, A0A1I1VKI6)
  UDP-N-acetyl-alpha-D-muramoyl-L-alanyl-D-glutamate + meso-2,6-diaminopimelate + ATP = UDP-N-acetyl-alpha-D-muramoyl-L-alanyl-gamma-D-glutamyl-meso-2,6-diaminopimelate + ADP + phosphate + H(+) [RHEA:23676]
Member: UDP-N-acetylmuramoyl-tripeptide--D-alanyl-D-alanine ligase (EC 6.3.2.10). Genes: murF (SAMN05216238_104257, A0A1I1VNA4)
  D-alanyl-D-alanine + UDP-N-acetyl-alpha-D-muramoyl-L-alanyl-gamma-D-glutamyl-meso-2,6-diaminopimelate + ATP = UDP-N-acetyl-alpha-D-muramoyl-L-alanyl-gamma-D-glutamyl-meso-2,6-diaminopimeloyl-D-alanyl-D-alanine + ADP + phosphate + H(+) [RHEA:28374]
Member: phospho-N-acetylmuramoyl-pentapeptide-transferase (EC 2.7.8.13). Genes: mraY (SAMN05216238_104256, A0A1I1VHS8)
  UDP-N-acetyl-alpha-D-muramoyl-L-alanyl-gamma-D-glutamyl-meso-2,6-diaminopimeloyl-D-alanyl-D-alanine + di-trans,octa-cis-undecaprenyl phosphate = di-trans,octa-cis-undecaprenyl diphospho-N-acetyl-alpha-D-muramoyl-L-alanyl-D-glutamyl-meso-2,6-diaminopimeloyl-D-alanyl-D-alanine + UMP [RHEA:28386]
Member: undecaprenyldiphospho-muramoylpentapeptide beta-N-acetylglucosaminyltransferase (EC 2.4.1.227). Genes: murG (SAMN05216238_10747, A0A1I1X0B5)
  di-trans,octa-cis-undecaprenyl diphospho-N-acetyl-alpha-D-muramoyl-L-alanyl-D-glutamyl-meso-2,6-diaminopimeloyl-D-alanyl-D-alanine + UDP-N-acetyl-alpha-D-glucosamine = di-trans,octa-cis-undecaprenyl diphospho-[N-acetyl-alpha-D-glucosaminyl-(1->4)]-N-acetyl-alpha-D-muramoyl-L-alanyl-D-glutamyl-meso-2,6-diaminopimeloyl-D-alanyl-D-alanine + UDP + H(+) [RHEA:31227]
Other members. Genes: SAMN05216238_10242 (A0A1I1SYX6), SAMN05216238_102147 (A0A1I1T7B5), SAMN05216238_103271 (A0A1I1ULM1), SAMN05216238_104260 (A0A1I1VI09), SAMN05216238_104259 (A0A1I1VIA9), SAMN05216238_106226 (A0A1I1WS42)
